L-proline biosynthesis in Aspergillus nomiae NRRL 13137

Class: Amino-acid biosynthesis. Proteins placed by automatic annotation (unreviewed entries).

Sub-pathway: L-glutamate 5-semialdehyde from L-glutamate
Step 2 of 2: glutamate-5-semialdehyde dehydrogenase (EC 1.2.1.41). Genes: ANOM_011041 (A0A0L1ILZ3)
  L-glutamate 5-semialdehyde + phosphate + NADP(+) = L-glutamyl 5-phosphate + NADPH + H(+) [RHEA:19541]

Sub-pathway: L-glutamate 5-semialdehyde from L-ornithine
Step 1 of 1: ornithine aminotransferase (EC 2.6.1.13). Genes: ANOM_005522 (A0A0L1J377)
  a 2-oxocarboxylate + L-ornithine = L-glutamate 5-semialdehyde + an L-alpha-amino acid [RHEA:13877]

Sub-pathway: L-proline from L-glutamate 5-semialdehyde
Step 1 of 1: pyrroline-5-carboxylate reductase (EC 1.5.1.2). Genes: ANOM_011423 (A0A0L1IKU2), ANOM_002990 (A0A0L1JBK4)
  L-proline + NADP(+) = (S)-1-pyrroline-5-carboxylate + NADPH + 2 H(+) [RHEA:14109]
